A KEGG organism pathway
Organism: Spiribacter roseus (Prokaryotes > Bacteria > other Gammaproteobacteria > Spiribacter)
Genes are placed on KEGG's reference pathway by orthology. The organism may not use every step.

[Genes]
BBH56_07840: RNA pyrophosphohydrolase [K08311; EC 3.6.1.-]
BBH56_03985: ribonuclease E [K08300; EC 3.1.26.12]
BBH56_01570: RNA helicase [K03732; EC 5.6.2.7]
BBH56_04255: phosphopyruvate hydratase [K01689; EC 4.2.1.11]
BBH56_02440: polyribonucleotide nucleotidyltransferase [K00962; EC 2.7.7.8]
BBH56_01995: ATP-dependent RNA helicase RhlE [K11927; EC 5.6.2.7]
BBH56_01935: ribonuclease R [K12573; EC 3.1.13.1]
BBH56_05975: ATP-dependent DNA helicase RecQ [K03654; EC 5.6.2.4]
BBH56_08435: transcription termination factor Rho [K03628]
BBH56_04400: molecular chaperone DnaK [K04043]
BBH56_09210: chaperonin GroL [K04077; EC 5.6.1.7]
BBH56_01885: RNA chaperone Hfq [K03666]
BBH56_05890: RNA degradosome polyphosphate kinase [K00937; EC 2.7.4.1]
BBH56_01810: poly(A) polymerase [K00970; EC 2.7.7.19]

This pathway is RNA degradation - Spiribacter roseus.
KEGG pathway sros03018
Class: Genetic Information Processing > Folding, sorting and degradation

The correct processing, quality control and turnover of cellular RNA molecules are critical to many aspects in the expression of genetic information. In eukaryotes, two major pathways of mRNA decay exist and both pathways are initiated by poly(A) shortening of the mRNA. In the 5' to 3' pathway, this is followed by decapping which then permits the 5' to 3' exonucleolytic degradation of transcripts. In the 3' to 5' pathway, the exosome, a large multisubunit complex, plays a key role. The exosome exists in archaeal cells, too. In bacteria, endoribonuclease E, a key enzyme involved in RNA decay and processing, organizes a protein complex called degradosome. RNase E or R interacts with the phosphate-dependent exoribonuclease polynucleotide phosphorylase, DEAD-box helicases, and additional factors in the RNA-degrading complex.
